# Chlorocyclohexane and chlorobenzene degradation - Pseudomonas tolaasii
KEGG pathway ptol00361
Organism: Pseudomonas tolaasii (Prokaryotes > Bacteria > other Gammaproteobacteria > Pseudomonas)
Genes are placed on KEGG's reference pathway by orthology. The organism may not use every step.
Only part of this genome's gene assignments is listed here.
Class: Metabolism > Xenobiotics biodegradation and metabolism

[Reactions]
  Chloroacetic acid => Glycolate. Chloroacetic acid + H2O <=> Glycolate + Hydrochloric acid (R05287, EC 3.8.1.2). Catalysed by 2-haloacid dehalogenase: I7845_07955, I7845_15145.
  4-Chlorocatechol => 3-Chloro-cis,cis-muconate. 4-Chlorocatechol + Oxygen <=> 3-Chloro-cis,cis-muconate (R04258, EC 1.13.11.1). Catalysed by catechol 1,2-dioxygenase: catA (I7845_24425).
  Tetrachlorocatechol => Tetrachloro-cis,cis-muconate. Tetrachlorocatechol + Oxygen <=> Tetrachloro-cis,cis-muconate (R09134, EC 1.13.11.1). Catalysed by catechol 1,2-dioxygenase: catA.
